Organism: Carica papaya
Source: MapMan bin assignment (PLAZA 5.0)

Genes assigned to this bin (2):
- Cpa.g.sc27.74
- Cpa.g.sc27.75

MapMan bin: Cell cycle organisation > mitosis and meiosis > sister chromatid separation > cohesin establishment > cohesin cofactor (WAPL)
Identifier: 13.3.4.3.1
Parent bin: Cell cycle organisation > mitosis and meiosis > sister chromatid separation > cohesin establishment
